Pathway: Secondary bile acid biosynthesis - Mycobacterium haemophilum
KEGG pathway mhad00121
Organism: Mycobacterium haemophilum (Prokaryotes > Bacteria > Actinomycetota > Mycobacterium)
Genes are placed on KEGG's reference pathway by orthology. The organism may not use every step.
Class: Metabolism > Lipid metabolism

The secondary bile acids are derived from the primary bile acids by the enzymatic action of intestinal bacteria through the process of deconjugation and dehydroxylation. The secondary bile acids in humans include deoxycholic acid and lithocholic acid, formed from the 7alpha-dehydroxylation of cholic acid and chenodeoxycholic acid, respectively.

Genes
  B586_06155: short-chain dehydrogenase [K00076; EC 1.1.1.159]

Compounds on the reference map, across all species
Cholic acid; Glycocholate; Chenodeoxycholate; Lithocholic acid; Deoxycholic acid; Taurocholate; Chenodeoxycholoyl-CoA; Taurochenodeoxycholate; Glycochenodeoxycholate; Ursodiol; Murideoxycholate; Hyodeoxycholate; Ursocholate; 12-Epideoxycholic acid; alpha-Muricholate; Hyocholate; Vulpecholate; alpha-Phocaecholic acid; beta-Phocaecholate; Bitocholate; Isolithocholate; Isochenodeoxycholate; Isoursodeoxycholate; Allochenodeoxycholate; Avicholate; Haemulcholate; Allodeoxycholate; Ursodeoxycholoyl-CoA; beta-Muricholate; omega-Muricholate; Allocholic acid; 3beta,12alpha-Dihydroxy-5beta-cholanoate; Alloavicholate; Avideoxycholate; Cygnocholate; Lithocholoyl-CoA
